Pathway: ABC transporters - Escherichia marmotae
KEGG pathway ema02010
Organism: Escherichia marmotae (Prokaryotes > Bacteria > Enterobacteria > Escherichia)
Genes are placed on KEGG's reference pathway by orthology. The organism may not use every step.
Class: Environmental Information Processing > Membrane transport

Interactions and regulation (reference wiring, genes placed by orthology)
Key: -> activation, -| inhibition, => induced expression, =| repressed expression, --- binding, -+- dissociation, ..> indirect effect, -/- lost interaction, ... state change.
Sulfate/Thiosulfate is linked to the complex of C1192_23310 [cysA] + cysW + C1192_23300 [cysU] + C1192_23295 [cysP] (relation type not given)
Orthophosphate is linked to the complex of C1192_16935 [pstB] + pstA + pstC + C1192_16920 [pstS] (relation type not given)
L-Lysine/L-Arginine/L-Ornithine is linked to the complex of C1192_00315 [argT] + C1192_00325 [hisQ] + C1192_00330 [hisM] + C1192_00335 [hisP] (relation type not given)
L-Glutamine is linked to the complex of glnQ + C1192_08270 [glnP] + C1192_08265 [glnH] (relation type not given)
L-Histidine is linked to the complex of C1192_00335 [hisP] + C1192_00325 [hisQ] + C1192_00330 [hisM] + C1192_00320 [hisJ] (relation type not given)
Taurine is linked to the complex of tauB + C1192_10835 [tauA] (relation type not given)
Alkanesulfonate is linked to the complex of C1192_07535 [ssuB] + C1192_07530 [ssuC] + C1192_07520 [ssuA] (relation type not given)
L-Arginine is linked to the complex of C1192_07970 [artP] + C1192_07980 [artQ] + artM + C1192_07975 [artI] + C1192_07990 [artJ] (relation type not given)
L-Glutamate/L-Aspartate is linked to the complex of artP + C1192_09435 [gltJ] + C1192_09440 [gltK] + C1192_09430 [gltI] (relation type not given)
Spermidine/Putrescine is linked to the complex of C1192_06605 [potA] + C1192_06610 [potB] + C1192_06615 [potC] + C1192_06620 [potD] (relation type not given)
Thiamine is linked to the complex of thiQ + thiP + thiB (relation type not given)
Molybdate is linked to the complex of C1192_08535 [modF] + modC + modB + C1192_11275 [modA]/C1192_08510 [modA] (relation type not given)
L-Cystine is linked to the complex of C1192_02310 [tcyC] + C1192_02305 [tcyB] + C1192_02295 [tcyA] (relation type not given)
L-Amino acid is linked to the complex of C1192_14270 [aapP] + C1192_14265 [aapM] + C1192_14260 [aapQ] + C1192_14255 [aapJ] (relation type not given)
Putrescine is linked to the complex of C1192_08005 [potI] + potG + C1192_08020 [potF] + C1192_08010 [potH] (relation type not given)
Maltose/Maltodextrin is linked to the complex of C1192_18505 [malK] + C1192_18485 [malG] + C1192_18490 [malF] + C1192_18495 [malE] (relation type not given)
Betaine/Choline/L-Proline is linked to the complex of C1192_22285 [proV] + C1192_22280 [proW] + C1192_22275 [proX] (relation type not given)
Betaine/Choline/L-Proline is linked to the complex of C1192_01310 [opuA] + C1192_01305 [opuBD]/C1192_01315 [opuBD] + C1192_01300 [opuC] (relation type not given)
Galactose oligosaccharide/Cyclomaltodextrin/Maltodextrin is linked to C1192_18505 [malK] (relation type not given)
L-Valine/L-Leucine/L-Isoleucine is linked to the complex of C1192_15165 [livF] + livG + livM + C1192_15180 [livH] + livk/C1192_15200 [livK] (relation type not given)
Mannitol/D-Sorbitol is linked to C1192_18505 [malK] (relation type not given)
D-Methionine is linked to the complex of metN + C1192_11925 [metI] + metQ/C1192_17200 [metQ] (relation type not given)
Oligopeptide is linked to the complex of C1192_05855 [oppF] + oppD + C1192_05865 [oppC] + C1192_05870 [oppB] + C1192_05875 [oppA]/C1192_05480 [oppA] (relation type not given)
Dipeptide/Heme/5-Aminolevulinate is linked to the complex of dppF + C1192_15720 [dppD] + C1192_15725 [dppC] + C1192_15730 [dppB] + C1192_15735 [dppA] (relation type not given)
alpha,alpha-Trehalose/Maltose is linked to C1192_18505 [malK] (relation type not given)
Glutathione is linked to the complex of C1192_08165 [gsiA] + C1192_08150 [gsiD] + C1192_08155 [gsiC] + C1192_08160 [gsiB] (relation type not given)
Nickel(2+) is linked to the complex of nikE + nikD + C1192_15325 [nikC] + C1192_15320 [nikB] + nikA (relation type not given)
Phospholipid is linked to the complex of C1192_13720 [mlaF] + C1192_13715 [mlaE] + C1192_13705 [mlaC] + mlaD + C1192_13700 [mlaB] (relation type not given)
L-Arabinose is linked to the complex of araG + araH + C1192_02405 [araF] (relation type not given)
Methyl beta-D-galactoside is linked to the complex of C1192_01210 [mglA] + C1192_01215 [mglC] + C1192_01205 [mglB] (relation type not given)
D-Xylose is linked to the complex of C1192_15875 [xylG] + C1192_15880 [xylH] + xylF (relation type not given)
AI-2/D-Ribose/D-Xylose is linked to the complex of C1192_16815 [rbsA]/C1192_21645 [rbsA] + C1192_21650 [rbsC]/C1192_16810 [rbsC] + C1192_21655 [rbsB]/C1192_16805 [rbsB] (relation type not given)
D-Galactofuranose is linked to the complex of C1192_19695 [ytfQ] + C1192_19690 [ytfR] + C1192_19680 [ytfT]/C1192_19685 [ytfT] (relation type not given)
D-Allose is linked to the complex of C1192_19515 [alsA] + C1192_19520 [alsC] + C1192_19510 [alsB] (relation type not given)
sn-Glycerol 3-phosphate is linked to the complex of ugpC + C1192_15150 [ugpE] + C1192_15155 [ugpA] + C1192_15160 [ugpB] (relation type not given)

Genes
C1192_23295: sulfate ABC transporter substrate-binding protein [K02048]
C1192_17790: sulfate ABC transporter substrate-binding protein [K23163]
C1192_23300: sulfate/thiosulfate ABC transporter permease CysT [K02046]
cysW (C1192_23305): sulfate ABC transporter permease subunit CysW [K02047]
C1192_23310: sulfate/thiosulfate ABC transporter ATP-binding protein CysA [K02045; EC 7.3.2.3]
C1192_10835: taurine ABC transporter substrate-binding protein [K15551]
tauB (C1192_10830): taurine transporter ATP-binding subunit [K10831; EC 7.6.2.7]
C1192_07520: aliphatic sulfonate ABC transporter substrate-binding protein [K15553]
C1192_07530: aliphatic sulfonate ABC transporter permease SsuC [K15554]
C1192_07535: aliphatic sulfonates ABC transporter ATP-binding protein [K15555; EC 7.6.2.14]
C1192_11275: molybdenum ABC transporter substrate-binding protein [K02020]
C1192_08510: molybdate ABC transporter substrate-binding protein [K02020]
modB (C1192_08505): molybdenum ABC transporter permease [K02018]
modC (C1192_08500): molybdenum ABC transporter ATP-binding protein ModC [K02017; EC 7.3.2.5]
C1192_08535: molybdate ABC transporter ATP-binding protein ModF [K05776]
thiB (C1192_12625): thiamine ABC transporter substrate binding subunit [K02064]
thiP (C1192_12630): thiamine/thiamine pyrophosphate ABC transporter permease ThiP [K02063]
thiQ (C1192_12635): thiamine ABC transporter ATP-binding protein ThiQ [K02062; EC 7.6.2.15]
C1192_06620: spermidine/putrescine ABC transporter substrate-binding protein PotD [K11069]
C1192_06615: spermidine/putrescine ABC transporter permease [K11070]
C1192_06610: spermidine/putrescine ABC transporter permease PotB [K11071]
C1192_06605: spermidine/putrescine ABC transporter ATP-binding protein PotA [K11072; EC 7.6.2.11]
C1192_08020: spermidine/putrescine ABC transporter substrate-binding protein PotF [K11073]
C1192_08005: putrescine ABC transporter permease PotI [K11074]
C1192_08010: putrescine ABC transporter permease PotH [K11075]
potG (C1192_08015): polyamine ABC transporter ATP-binding protein [K11076; EC 7.6.2.16]
C1192_22275: proline/glycine betaine ABC transporter substrate-binding protein ProX [K02002]
C1192_22280: glycine/betaine ABC transporter permease [K02001]
C1192_22285: proline/glycine betaine ABC transporter ATP-binding protein ProV [K02000; EC 7.6.2.9]
C1192_01300: ABC transporter substrate-binding protein [K05845]
C1192_01305: ABC transporter permease [K05846]
C1192_01315: ABC transporter permease [K05846]
C1192_01310: ABC transporter ATP-binding protein [K05847; EC 7.6.2.9]
C1192_18495: maltose/maltodextrin ABC transporter substrate-binding protein MalE [K10108]
C1192_18490: maltose ABC transporter permease MalF [K10109]
C1192_18485: maltose ABC transporter permease MalG [K10110]
C1192_18505: maltose/maltodextrin ABC transporter ATP-binding protein MalK [K10111; EC 7.5.2.-]
C1192_22790: sugar ABC transporter substrate-binding protein [K23545]
C1192_22800: ABC transporter permease [K23546]
C1192_13705: phospholipid-binding protein [K07323]
mlaD (C1192_13710): outer membrane lipid asymmetry maintenance protein MlaD [K02067]
C1192_13715: ABC transporter permease [K02066]
C1192_13700: STAS domain-containing protein [K07122]
C1192_13720: phospholipid ABC transporter ATP-binding protein MlaF [K02065]
C1192_21655: LacI family transcriptional regulator [K10439]
C1192_16805: ribose ABC transporter substrate-binding protein RbsB [K10439]
C1192_21650: ABC transporter permease [K10440]
C1192_16810: ribose ABC transporter permease [K10440]
C1192_16815: ribose ABC transporter ATP-binding protein RbsA [K10441; EC 7.5.2.7]
C1192_21645: sugar ABC transporter ATP-binding protein [K10441; EC 7.5.2.7]
C1192_16820: D-ribose pyranase [K06726; EC 5.4.99.62]
C1192_02405: arabinose ABC transporter substrate-binding protein [K10537]
araH (C1192_02415): L-arabinose ABC transporter permease AraH [K10538]
araG (C1192_02410): L-arabinose ABC transporter ATP-binding protein AraG [K10539; EC 7.5.2.12]
C1192_19695: sugar ABC transporter substrate-binding protein [K23508]
C1192_19680: sugar ABC transporter permease YjfF [K23509]
C1192_19685: ABC transporter permease [K23509]
C1192_19690: sugar ABC transporter ATP-binding protein [K10820; EC 7.5.2.9]
C1192_01205: galactose ABC transporter substrate-binding protein [K10540]
C1192_01215: galactoside ABC transporter permease [K10541]
C1192_01210: galactose/methyl galactoside ABC transporter ATP-binding protein MglA [K10542; EC 7.5.2.11]
xylF (C1192_15870): D-xylose ABC transporter substrate-binding protein [K10543]
C1192_15880: sugar ABC transporter permease [K10544]
C1192_15875: D-xylose ABC transporter ATP-binding protein [K10545; EC 7.5.2.10]
C1192_19510: allose ABC transporter [K10549]
C1192_19520: allose ABC transporter [K10550]
C1192_19515: allose ABC transporter ATP-binding protein [K10551; EC 7.5.2.8]
C1192_15160: sn-glycerol-3-phosphate ABC transporter substrate-binding protein UgpB [K05813]
C1192_15155: sn-glycerol 3-phosphate ABC transporter permease [K05814]
C1192_15150: sn-glycerol 3-phosphate ABC transporter permease [K05815]
ugpC (C1192_15145): sn-glycerol-3-phosphate import ATP-binding protein UgpC [K05816; EC 7.6.2.10]
C1192_16920: phosphate ABC transporter substrate-binding protein PstS [K02040]
pstC (C1192_16925): phosphate ABC transporter permease [K02037]
pstA (C1192_16930): phosphate ABC transporter, permease protein PstA [K02038]
C1192_16935: phosphate ABC transporter ATP-binding protein [K02036; EC 7.3.2.1]
C1192_00315: lysine/arginine/ornithine ABC transporter substrate-binding protein ArgT [K10013]
C1192_00330: histidine ABC transporter permease [K10015]
C1192_00325: histidine ABC transporter permease [K10016]
C1192_00335: histidine ABC transporter ATP-binding protein HisP [K10017; EC 7.4.2.1]
C1192_00320: histidine ABC transporter substrate-binding protein HisJ [K10014]
C1192_08265: amino acid ABC transporter substrate-binding protein [K10036]
C1192_08270: glutamine ABC transporter permease GlnP [K10037]
glnQ (C1192_08275): glutamine transport ATP-binding protein GlnQ [K10038; EC 7.4.2.1]
C1192_07990: ABC transporter arginine-binding protein 1 [K09996]
C1192_07975: arginine ABC transporter substrate-binding protein [K09997]
artM (C1192_07985): arginine transporter permease subunit ArtM [K09998]
C1192_07980: arginine transporter permease subunit ArtQ [K09999]
C1192_07970: arginine ABC transporter ATP-binding protein ArtP [K10000; EC 7.4.2.1]
C1192_09430: glutamate/aspartate ABC transporter substrate-binding protein [K10001]
C1192_09440: amino acid ABC transporter permease [K10002]
C1192_09435: amino acid ABC transporter permease [K10003]
artP (C1192_09445): amino acid ABC transporter ATP-binding protein [K10004; EC 7.4.2.1]
C1192_14255: amino acid ABC transporter substrate-binding protein [K09969]
C1192_14260: amino acid ABC transporter permease [K09970]
C1192_14265: amino acid ABC transporter permease [K09971]
C1192_14270: amino acid ABC transporter ATP-binding protein [K09972; EC 7.4.2.1]
C1192_02295: cystine ABC transporter substrate-binding protein [K02424]
C1192_02305: amino acid ABC transporter permease [K10009]
C1192_02310: L-cystine ABC transporter ATP-binding protein YecC [K10010; EC 7.4.2.1]
livk (C1192_15185): high-affinity branched-chain amino acid ABC transporter substrate-binding protein LivK [K01999]
C1192_15200: branched-chain amino acid ABC transporter substrate-binding protein [K01999]
C1192_15180: branched-chain amino acid ABC transporter permease [K01997]
livM (C1192_15175): high-affinity branched-chain amino acid ABC transporter permease LivM [K01998]
livG (C1192_15170): ABC transporter ATP-binding protein [K01995]
C1192_15165: ABC transporter ATP-binding protein [K01996]
metQ (C1192_11930): MetQ/NlpA family lipoprotein [K02073]
C1192_17200: lipoprotein NlpA [K02073]
C1192_11925: methionine ABC transporter [K02072]
metN (C1192_11920): D-methionine ABC transporter, ATP-binding protein [K02071]
C1192_05875: oligopeptide ABC transporter substrate-binding protein OppA [K15580]
C1192_05480: peptide ABC transporter substrate-binding protein [K15580]
C1192_05870: oligopeptide ABC transporter permease OppB [K15581]
C1192_05865: oligopeptide ABC transporter permease OppC [K15582]
oppD (C1192_05860): oligopeptide ABC transporter ATP-binding protein OppD [K15583]
C1192_05855: oligopeptide ABC transporter ATP-binding protein OppF [K10823]
C1192_15735: periplasmic dipeptide transporter [K12368]
C1192_15730: peptide ABC transporter permease [K12369]
C1192_15725: dipeptide ABC transporter permease DppC [K12370]
C1192_15720: dipeptide ABC transporter ATP-binding protein [K12371]
dppF (C1192_15715): dipeptide ABC transporter ATP-binding protein [K12372]
C1192_05555: peptide ABC transporter substrate-binding protein SapA [K19226]
C1192_05560: peptide ABC transporter permease [K19227]
sapC (C1192_05565): peptide ABC transporter permease SapC [K19228]
sapD (C1192_05570): peptide ABC transporter ATP-binding protein SapD [K19229]
sapF (C1192_05575): peptide ABC transporter ATP-binding protein SapF [K19230]
nikA (C1192_15315): nickel ABC transporter, nickel/metallophore periplasmic binding protein [K15584]
C1192_15320: nickel ABC transporter permease subunit NikB [K15585]
C1192_15325: nickel ABC transporter permease subunit NikC [K15586]
nikD (C1192_15330): nickel import ATP-binding protein NikD [K15587; EC 7.2.2.11]
nikE (C1192_15335): nickel import ATP-binding protein NikE [K10824; EC 7.2.2.11]
C1192_08160: glutathione ABC transporter substrate-binding protein GsiB [K13889]
C1192_08155: glutathione ABC transporter permease GsiC [K13890]
C1192_08150: glutathione ABC transporter permease GsiD [K13891]
C1192_08165: glutathione ABC transporter ATP-binding protein GsiA [K13892]
C1192_01010: ABC transporter substrate-binding protein [K13893]
